# Clade-specific metabolism > Brassicaceae > glucosinolate biosynthesis > methylthioalkylmalate isomerase heterodimer > large subunit

Organism: Oryza alta
Source: MapMan bin assignment (PLAZA 5.0)

Genes assigned to this bin (2):
- GWHGAZTO068098
- GWHGAZTO016368

Identifier: 30.1.1.3.1
Parent bin: Clade-specific metabolism > Brassicaceae > glucosinolate biosynthesis > methylthioalkylmalate isomerase heterodimer
